# Tagln2
Organism: Rattus norvegicus (translated from human by orthology)
Identifier: Q5XFX0
Protein name: Transgelin-2

Regulation collected from pathway and interaction resources:
- Phosphorylation at Ser163 by Cdk14 [PhosphoSite, SIGNOR; PMID 21577206]; Prkaca [PhosphoSite]